Organism: Legionella busanensis. Proteins placed by automatic annotation (unreviewed entries).

Sub-pathway: GDP-alpha-D-mannose from alpha-D-mannose 1-phosphate (GTP route)
Step 1 of 1: mannose-1-phosphate guanylyltransferase (EC 2.7.7.13). Genes: cpsB_2 (NCTC13316_01074, A0A378JIG5), cpsB_1 (NCTC13316_00289, A0A378JQ18)
  alpha-D-mannose 1-phosphate + GTP + H(+) = GDP-alpha-D-mannose + diphosphate [RHEA:15229]

Pathway: GDP-alpha-D-mannose biosynthesis (nucleotide-sugar biosynthesis) in Legionella busanensis.
